UDP-alpha-D-glucuronate biosynthesis in Trinickia soli

Class: Nucleotide-sugar biosynthesis. Proteins placed by automatic annotation (unreviewed entries).

Sub-pathway: UDP-alpha-D-glucuronate from UDP-alpha-D-glucose
Step 1 of 1: UDP-glucose 6-dehydrogenase (EC 1.1.1.22). Genes: C0Z19_12705 (A0A2N7W5L6), C0Z19_07530 (A0A2N7W9N2)
  UDP-alpha-D-glucose + 2 NAD(+) + H2O = UDP-alpha-D-glucuronate + 2 NADH + 3 H(+) [RHEA:23596]
